Pantothenate and coenzyme A biosynthesis III

Organism: Ipomoea triloba
Source: Plant Reactome R-ITR-1119394

Inferred computationally, by protein orthology, from the curated rice pathway; names of forms and residue numbers follow that pathway's proteins.

Parent pathway: Cofactor biosyntheses

Steps in order:

1. pantoyl lactone+beta-alanine->pantothenate
Equation: pantoyl lactone + b-Ala -> PanK
Location: cytosol
Catalysed by: LOC116025091, pantoate-beta-alanine ligase activity (EC 6.3.2.1)
Where:
  pantoyl lactone = (R)-pantolactone
  b-Ala = beta-alanine zwitterion
  PanK = (R)-pantothenate
Leads to: step 2

2. Pantothenate kinase
Equation: PanK + ATP -> ADP + PPanK
Location: cytosol
Catalysed by: Pantothenate kinase.
Where:
  PPanK = (R)-4'-phosphonatopantothenate(3-)
  Pantothenate kinase. = any of LOC116022314, LOC116022255, Homologues of pantothenate kinase (LOC_OS09G32820.1)
  Homologues of pantothenate kinase (LOC_OS09G32820.1) = any of itb12g08220, LOC116021901
Follows, from another pathway: Pantoate--beta-alanine ligase (in Pantothenate biosynthesis I)

Participating genes (5): LOC116021901, LOC116022255, LOC116022314, LOC116025091, itb12g08220